Adenosylcobalamin biosynthesis in Citrobacter telavivensis

Class: Cofactor biosynthesis. Proteins placed by automatic annotation (unreviewed entries).

Sub-pathway: cob(II)yrinate a,c-diamide from sirohydrochlorin (anaerobic route)
Step 6 of 10: cobalt-precorrin-5B (C(1))-methyltransferase (EC 2.1.1.195). Genes: cbiD (GBB84_23825, A0A6L5EEP0)
  Co-precorrin-5B + S-adenosyl-L-methionine = Co-precorrin-6A + S-adenosyl-L-homocysteine [RHEA:26285]
Step 10 of 10: cobyrinate a,c-diamide synthase (glutamine-hydrolyzing) (EC 6.3.5.11). Genes: cbiA (GBB84_23810, A0A6L5EFE4)
  cob(II)yrinate + 2 L-glutamine + 2 ATP + 2 H2O = cob(II)yrinate a,c diamide + 2 L-glutamate + 2 ADP + 2 phosphate + 2 H(+) [RHEA:26289]

Sub-pathway: adenosylcobalamin from cob(II)yrinate a,c-diamide
Step 2 of 7: corrinoid adenosyltransferase (EC 2.5.1.17). Genes: cobO (GBB84_05660, A0A6L5E675), GBB84_27900 (A0A6L5EJF0)
  2 cob(II)yrinate a,c diamide + reduced [electron-transfer flavoprotein] + 2 ATP = 2 adenosylcob(III)yrinate a,c-diamide + 2 triphosphate + oxidized [electron-transfer flavoprotein] + 3 H(+) [RHEA:11528]
  2 cob(II)alamin + reduced [electron-transfer flavoprotein] + 2 ATP = 2 adenosylcob(III)alamin + 2 triphosphate + oxidized [electron-transfer flavoprotein] + 3 H(+) [RHEA:28671]
Step 2 of 7: corrinoid adenosyltransferase (EC 2.5.1.17). Genes: cobO (GBB84_01405, A0A6L5E4Q0), GBB84_27875 (A0A6L5EJ89)
  2 cob(II)alamin + reduced [electron-transfer flavoprotein] + 2 ATP = 2 adenosylcob(III)alamin + 2 triphosphate + oxidized [electron-transfer flavoprotein] + 3 H(+) [RHEA:28671]
  2 cob(II)yrinate a,c diamide + reduced [electron-transfer flavoprotein] + 2 ATP = 2 adenosylcob(III)yrinate a,c-diamide + 2 triphosphate + oxidized [electron-transfer flavoprotein] + 3 H(+) [RHEA:11528]
Step 5 of 7: adenosylcobinamide-phosphate guanylyltransferase (EC 2.7.7.62); adenosylcobinamide kinase (EC 2.7.1.156). Genes: cobU (GBB84_23895, A0A6L5EHP4)
  adenosylcob(III)inamide phosphate + GTP + H(+) = adenosylcob(III)inamide-GDP + diphosphate [RHEA:22712]
  adenosylcob(III)inamide + ATP = adenosylcob(III)inamide phosphate + ADP + H(+) [RHEA:15769]
  adenosylcob(III)inamide + GTP = adenosylcob(III)inamide phosphate + GDP + H(+) [RHEA:15765]
Step 7 of 7: adenosylcobinamide-GDP ribazoletransferase (EC 2.7.8.26). Genes: cobS (GBB84_23900, A0A6L5EEN2)
  alpha-ribazole + adenosylcob(III)inamide-GDP = adenosylcob(III)alamin + GMP + H(+) [RHEA:16049]
  alpha-ribazole 5'-phosphate + adenosylcob(III)inamide-GDP = adenosylcob(III)alamin 5'-phosphate + GMP + H(+) [RHEA:23560]

Sub-pathway: precorrin-2 from uroporphyrinogen III
Step 1 of 1: uroporphyrinogen-III C-methyltransferase (EC 2.1.1.107); precorrin-2 dehydrogenase (EC 1.3.1.76); sirohydrochlorin ferrochelatase (EC 4.99.1.4). Genes: cobA (GBB84_15715, A0A6L5ECB5)
  uroporphyrinogen III + 2 S-adenosyl-L-methionine = precorrin-2 + 2 S-adenosyl-L-homocysteine + H(+) [RHEA:32459]
  precorrin-2 + NAD(+) = sirohydrochlorin + NADH + 2 H(+) [RHEA:15613]
  siroheme + 2 H(+) = sirohydrochlorin + Fe(2+) [RHEA:24360]

Not placed at a step:
Member: threonine-phosphate decarboxylase (EC 4.1.1.81). Genes: GBB84_02120 (A0A6L5E537)
  O-phospho-L-threonine + H(+) = (R)-1-aminopropan-2-yl phosphate + CO2 [RHEA:11492]
Other members. Genes: GBB84_23840 (A0A6L5EEL0), GBB84_23850 (A0A6L5EEL5), cobQ (GBB84_23890, A0A6L5EEL6), cobD (GBB84_23815, A0A6L5EEL9), GBB84_23865 (A0A6L5EEM6), cbiN (GBB84_23875, A0A6L5EEQ1), GBB84_23835 (A0A6L5EEZ1), GBB84_23830 (A0A6L5EGX5), GBB84_23820 (A0A6L5EGY2), cbiM (GBB84_23870, A0A6L5EGZ6), GBB84_23855 (A0A6L5EHC1)
